Glycogen biosynthesis in Vibrio azureus NBRC 104587

Class: Glycan biosynthesis. Proteins placed by automatic annotation (unreviewed entries).

Member: glucose-1-phosphate adenylyltransferase (EC 2.7.7.27). Genes: glgC (VAZ01S_016_00850, U3AMA5)
  alpha-D-glucose 1-phosphate + ATP + H(+) = ADP-alpha-D-glucose + diphosphate [RHEA:12120]
Member: starch synthase (EC 2.4.1.21). Genes: glgA (VAZ01S_016_00860, U3A4I7)
  [(1->4)-alpha-D-glucosyl](n) + ADP-alpha-D-glucose = [(1->4)-alpha-D-glucosyl](n+1) + ADP + H(+) [RHEA:18189]
Other members. Genes: glgB (VAZ01S_012_00730, U3AMR6)
